Pathway: Selenocompound metabolism - Biomaibacter acetigenes
KEGG pathway bacg00450
Organism: Biomaibacter acetigenes (Prokaryotes > Bacteria > Clostridia > Biomaibacter)
Derived from the reference map by orthology, which does not show that the pathway is active here.
Only part of this genome's gene assignments is listed here.
Class: Metabolism > Metabolism of other amino acids

[Reactions]
Hydrogen selenide => Selenophosphoric acid. ATP + Hydrogen selenide + H2O <=> AMP + Selenophosphoric acid + Orthophosphate (R03595, EC 2.7.9.3). Catalysed by selenide, water dikinase: selD (D2962_10295).
L-Seryl-tRNA(Sec) + Selenophosphoric acid => L-Selenocysteinyl-tRNA(Sec). L-Seryl-tRNA(Sec) + Selenophosphoric acid <=> L-Selenocysteinyl-tRNA(Sec) + Orthophosphate (R08219, EC 2.9.1.1). Catalysed by L-seryl-tRNA(Ser) seleniumtransferase: D2962_10290.
Selenohomocysteine => L-Selenomethionine. Selenohomocysteine + 5-Methyltetrahydropteroyltri-L-glutamate <=> L-Selenomethionine + Tetrahydropteroyltri-L-glutamate (R09365, EC 2.1.1.13). Catalysed by 5-methyltetrahydrofolate--homocysteine methyltransferase: D2962_14500.
L-Selenomethionine => Methaneselenol. L-Selenomethionine + H2O <=> Methaneselenol + Ammonia + 2-Oxobutanoate (R04770, EC 4.4.1.11). Catalysed by methionine-gamma-lyase: megL (D2962_00685), D2962_00920.
L-Selenomethionine => Selenomethionyl-tRNA(Met). ATP + L-Selenomethionine + tRNA(Met) <=> AMP + Diphosphate + Selenomethionyl-tRNA(Met) (R04773, EC 6.1.1.10). Catalysed by methionyl-tRNA synthetase: metG (D2962_00330).
Selenite => Hydrogen selenide. Hydrogen selenide + 3 NADP+ + 3 H2O <=> Selenite + 3 NADPH + 5 H+ (R03596, EC 1.8.1.9). Catalysed by thioredoxin reductase (NADPH): trxB (D2962_01470), D2962_16665.
Methylselenic acid => Methaneselenol. 2 NADPH + 2 H+ + Methylselenic acid <=> 2 NADP+ + 2 H2O + Methaneselenol (R09372, EC 1.8.1.9). Catalysed by thioredoxin reductase (NADPH): trxB, D2962_16665.
